Pentose phosphate pathway - Carnobacterium antarcticum
KEGG pathway carc00030
Organism: Carnobacterium antarcticum (Prokaryotes > Bacteria > Bacilli > Carnobacterium)
The steps and any description are KEGG's general ones. This genome's genes are matched to them by orthology.
Class: Metabolism > Carbohydrate metabolism

The pentose phosphate pathway is a process of glucose turnover that produces NADPH as reducing equivalents and pentoses as essential parts of nucleotides. There are two different phases in the pathway. One is irreversible oxidative phase in which glucose-6P is converted to ribulose-5P by oxidative decarboxylation, and NADPH is generated. The other is reversible non-oxidative phase in which phosphorylated sugars are interconverted to generate xylulose-5P, ribulose-5P, and ribose-5P. Phosphoribosyl pyrophosphate (PRPP) formed from ribose-5P is an activated compound used in the biosynthesis of histidine and purine/pyrimidine nucleotides. This pathway map also shows the Entner-Doudoroff pathway where 6-P-gluconate is dehydrated and then cleaved into pyruvate and glyceraldehyde-3P.

## Pentose phosphate pathway (Pentose phosphate cycle) (module M00004, complete in this genome)
1) beta-D-Glucose 6-phosphate => D-Glucono-1,5-lactone 6-phosphate. beta-D-Glucose 6-phosphate + NADP+ <=> D-Glucono-1,5-lactone 6-phosphate + NADPH + H+ (R02736, EC 1.1.1.363, 1.1.1.49). Catalysed by glucose-6-phosphate 1-dehydrogenase: NY10_699. Alternatively: beta-D-Glucose 6-phosphate + NAD+ <=> D-Glucono-1,5-lactone 6-phosphate + NADH + H+ (R10907, EC 1.1.1.363). Catalysed by glucose-6-phosphate 1-dehydrogenase: NY10_699.
2) D-Glucono-1,5-lactone 6-phosphate => 6-Phospho-D-gluconate. D-Glucono-1,5-lactone 6-phosphate + H2O <=> 6-Phospho-D-gluconate (R02035, EC 3.1.1.31). Catalysed by 6-phosphogluconolactonase: NY10_1109.
3) 6-Phospho-D-gluconate => D-Ribulose 5-phosphate. 6-Phospho-D-gluconate + NADP+ <=> D-Ribulose 5-phosphate + CO2 + NADPH + H+ (R01528, EC 1.1.1.44). Catalysed by 6-phosphogluconate dehydrogenase: NY10_1967, NY10_2368. Alternatively: 6-Phospho-D-gluconate + NAD+ <=> D-Ribulose 5-phosphate + CO2 + NADH + H+ (R10221, EC 1.1.1.343). Catalysed by 6-phosphogluconate dehydrogenase: NY10_1967, NY10_2368.
4) D-Ribulose 5-phosphate <=> D-Xylulose 5-phosphate (R01529, EC 5.1.3.1). Catalysed by ribulose-phosphate 3-epimerase: NY10_1533, NY10_327, NY10_892.
5) From the product of step 3: D-Ribulose 5-phosphate <=> D-Ribose 5-phosphate. D-Ribose 5-phosphate <=> D-Ribulose 5-phosphate (R01056, EC 5.3.1.6). Catalysed by ribose 5-phosphate isomerase A: NY10_1286; ribose 5-phosphate isomerase B: NY10_891.
6) D-Ribose 5-phosphate + D-Xylulose 5-phosphate <=> Sedoheptulose 7-phosphate + D-Glyceraldehyde 3-phosphate. Sedoheptulose 7-phosphate + D-Glyceraldehyde 3-phosphate <=> D-Ribose 5-phosphate + D-Xylulose 5-phosphate (R01641, EC 2.2.1.1). Catalysed by transketolase: NY10_520.
7) Sedoheptulose 7-phosphate + D-Glyceraldehyde 3-phosphate <=> D-Erythrose 4-phosphate + D-Fructose 6-phosphate (R08575, EC 2.2.1.2). Catalysed by transaldolase: NY10_895.
8) D-Erythrose 4-phosphate + D-Xylulose 5-phosphate <=> D-Fructose 6-phosphate + D-Glyceraldehyde 3-phosphate. D-Fructose 6-phosphate + D-Glyceraldehyde 3-phosphate <=> D-Erythrose 4-phosphate + D-Xylulose 5-phosphate (R01067, EC 2.2.1.1). Catalysed by transketolase: NY10_520.
9) D-Fructose 6-phosphate <=> alpha-D-Glucose 6-phosphate. alpha-D-Glucose 6-phosphate <=> D-Fructose 6-phosphate (R13199, EC 5.3.1.9). Catalysed by glucose-6-phosphate isomerase: NY10_2269.
10) alpha-D-Glucose 6-phosphate <=> beta-D-Glucose 6-phosphate (R02739, EC 5.3.1.9). Catalysed by glucose-6-phosphate isomerase: NY10_2269.

## Further reactions
- D-Fructose 6-phosphate => D-Fructose 1,6-bisphosphate. ATP + D-Fructose 6-phosphate <=> ADP + D-Fructose 1,6-bisphosphate (R00756, EC 2.7.1.11). Catalysed by 6-phosphofructokinase 1: NY10_2085, NY10_360.
- D-Fructose 1,6-bisphosphate <=> D-Glyceraldehyde 3-phosphate. D-Fructose 1,6-bisphosphate <=> Glycerone phosphate + D-Glyceraldehyde 3-phosphate (R01068, EC 4.1.2.13). Catalysed by fructose-bisphosphate aldolase, class I: NY10_2249.
- D-Ribose 5-phosphate <=> 5-Phospho-alpha-D-ribose 1-diphosphate. ATP + D-Ribose 5-phosphate <=> AMP + 5-Phospho-alpha-D-ribose 1-diphosphate (R01049, EC 2.7.6.1). Catalysed by ribose-phosphate pyrophosphokinase: NY10_1854.
- 2-Dehydro-3-deoxy-D-gluconate => 2-Dehydro-3-deoxy-6-phospho-D-gluconate. ATP + 2-Dehydro-3-deoxy-D-gluconate <=> ADP + 2-Dehydro-3-deoxy-6-phospho-D-gluconate (R01541, EC 2.7.1.45). Catalysed by 2-dehydro-3-deoxygluconokinase: NY10_1512.
- D-Fructose 1,6-bisphosphate => D-Fructose 6-phosphate. D-Fructose 1,6-bisphosphate + H2O <=> D-Fructose 6-phosphate + Orthophosphate (R00762, EC 3.1.3.11). Catalysed by fructose-1,6-bisphosphatase III: NY10_2181.
- alpha-D-Glucose 6-phosphate <=> beta-D-Fructose 6-phosphate (R02740, EC 5.3.1.9). Catalysed by glucose-6-phosphate isomerase: NY10_2269.
- D-Gluconic acid => 6-Phospho-D-gluconate. ATP + D-Gluconic acid <=> ADP + 6-Phospho-D-gluconate (R01737, EC 2.7.1.12). Catalysed by gluconokinase: NY10_1717.
- D-Ribose <=> D-Ribose 5-phosphate. ATP + D-Ribose <=> ADP + D-Ribose 5-phosphate (R01051, EC 2.7.1.15). Catalysed by ribokinase: NY10_1532, NY10_792, NY10_2193.
- alpha-D-Ribose 1-phosphate <=> D-Ribose 5-phosphate (R01057, EC 5.4.2.2, 5.4.2.7). Catalysed by phosphoglucomutase: NY10_2157; phosphopentomutase: NY10_365, NY10_899.
- beta-D-Glucose <=> D-Glucono-1,5-lactone. beta-D-Glucose + NAD+ <=> D-Glucono-1,5-lactone + NADH + H+ (R01520, EC 1.1.1.47). Catalysed by glucose 1-dehydrogenase: NY10_2048.
- beta-D-Glucose <=> D-Glucono-1,5-lactone. beta-D-Glucose + NADP+ <=> D-Glucono-1,5-lactone + NADPH + H+ (R01521, EC 1.1.1.47). Catalysed by glucose 1-dehydrogenase: NY10_2048.
- 2-Deoxy-D-ribose 1-phosphate <=> 2-Deoxy-D-ribose 5-phosphate (R02749, EC 5.4.2.7). Catalysed by phosphopentomutase: NY10_365, NY10_899.
- 2-Deoxy-D-ribose 5-phosphate <=> D-Glyceraldehyde 3-phosphate. 2-Deoxy-D-ribose 5-phosphate <=> D-Glyceraldehyde 3-phosphate + Acetaldehyde (R01066, EC 4.1.2.4). Catalysed by deoxyribose-phosphate aldolase: NY10_1602, NY10_2194, NY10_562.
- Deoxyribose <=> 2-Deoxy-D-ribose 5-phosphate. 2-Deoxy-D-ribose 5-phosphate + ADP <=> Deoxyribose + ATP (R02750, EC 2.7.1.15, 2.7.1.229). Catalysed by ribokinase: NY10_1532, NY10_792, NY10_2193.

## Compounds on the reference map, across all species
Pyruvate; D-Glucose; D-Fructose 6-phosphate; D-Ribose 5-phosphate; D-Glyceraldehyde 3-phosphate; 5-Phospho-alpha-D-ribose 1-diphosphate; D-Ribose; 3-Phospho-D-glycerate; D-Glucono-1,5-lactone; D-Ribulose 5-phosphate; 2-Dehydro-3-deoxy-D-gluconate; beta-D-Glucose; D-Xylulose 5-phosphate; D-Gluconic acid; D-Glycerate; D-Erythrose 4-phosphate; 6-Phospho-D-gluconate; D-Fructose 1,6-bisphosphate; D-Glyceraldehyde; alpha-D-Ribose 1-phosphate; 2-Phospho-D-glycerate; alpha-D-Glucose 6-phosphate; 2-Deoxy-D-ribose 1-phosphate; 2-Deoxy-D-ribose 5-phosphate; D-Ribose 1,5-bisphosphate; beta-D-Glucose 6-phosphate; D-Ribulose 1,5-bisphosphate; 6-Phospho-2-dehydro-D-gluconate; D-Glucono-1,5-lactone 6-phosphate; Deoxyribose; Sedoheptulose; 2-Amino-2-deoxy-D-gluconate; 2-Dehydro-3-deoxy-6-phospho-D-gluconate; Sedoheptulose 7-phosphate; D-arabino-Hex-3-ulose 6-phosphate; 2-Keto-D-gluconic acid; D-Glucosaminate-6-phosphate

## Modules complete in this genome
- Pentose phosphate pathway (Pentose phosphate cycle) (M00004)
- PRPP biosynthesis, ribose-5P => PRPP (M00005)
- Pentose phosphate pathway, oxidative phase, glucose-6P => ribulose-5P (M00006)
- Pentose phosphate pathway, non-oxidative phase, fructose-6P => ribose-5P (M00007)

## Related pathways
- Glycolysis / Gluconeogenesis; Pentose and glucuronate interconversions; Galactose metabolism; Purine metabolism; Pyrimidine metabolism; Glyoxylate and dicarboxylate metabolism; Vitamin B6 metabolism
